protein N-glycosylation initial phase (eukaryotic)

Organism: Chromochloris zofingiensis
Source: CzofingiensisCyc enzyme list, placed on PMN pathways by enzyme name (computationally predicted pathway/genome database)

Steps:
1. a dolichyl phosphate + UDP-N-acetyl-α-D-glucosamine => N-acetyl-α-D-glucosaminyl-diphosphodolichol + UMP (EC 2.7.8.15; 2.7.8.15-RXN)
   no enzyme is linked to this step in the database
2. N-acetyl-α-D-glucosaminyl-diphosphodolichol + UDP-N-acetyl-α-D-glucosamine => N-acetyl-β-D-glucosaminyl-(1→4)-N-acetyl-α-D-glucosaminyl-diphosphodolichol + H+ + UDP (EC 2.4.1.141; 2.4.1.141-RXN)
   enzyme: N-acetylglucosaminyldiphosphodolichol N-acetylglucosaminyltransferase, encoded by Cz08g08190
3. N-acetyl-β-D-glucosaminyl-(1→4)-N-acetyl-α-D-glucosaminyl-diphosphodolichol + GDP-α-D-mannose => β-D-Man-(1→4)-β-D-GlcNAc-(1→4)-α-D-GlcNAc-diphosphodolichol + H+ + GDP (EC 2.4.1.142; 2.4.1.142-RXN)
   enzyme: chitobiosyldiphosphodolichol beta-mannosyltransferase, encoded by Cz02g12080
4. β-D-Man-(1→4)-β-D-GlcNAc-(1→4)-α-D-GlcNAc-diphosphodolichol + GDP-α-D-mannose => α-D-Man-(1→3)-β-D-Man-(1→4)-β-D-GlcNAc-(1→4)-α-D-GlcNAc-diphosphodolichol + H+ + GDP (EC 2.4.1.132; RXN-5462)
   enzyme: GDP-Man:Man1GlcNAc2-PP-dolichol alpha-1,3-mannosyltransferase, encoded by Cz02g15180
5. α-D-Man-(1→3)-β-D-Man-(1→4)-β-D-GlcNAc-(1→4)-α-D-GlcNAc-diphosphodolichol + GDP-α-D-mannose => α-D-Man-(1→3)-[α-D-Man-(1→6)]-α-D-Man-(1→4)-β-D-GlcNAc-(1→4)-α-D-GlcNAc-diphosphodolichol + H+ + GDP (EC 2.4.1.257; RXN-5463)
   enzyme: GDP-Man:Man2GlcNAc2-PP-dolichol alpha-1,6-mannosyltransferase, encoded by Cz02g15180
6. α-D-Man-(1→3)-[α-D-Man-(1→6)]-α-D-Man-(1→4)-β-D-GlcNAc-(1→4)-α-D-GlcNAc-diphosphodolichol + 2 GDP-α-D-mannose => α-D-Man-(1→2)-α-D-Man-(1→2)-α-D-Man-(1→3)-[α-D-Man-(1→6)]-β-D-Man-(1→4)-β-D-GlcNAc-(1→4)-α-D-GlcNAc-diphosphodolichol + 2 GDP + 2 H+ (EC 2.4.1.131; RXN-5464)
   enzyme: DP-Man:Man3GlcNAc2-PP-dolichol alpha-1,2-mannosyltransferase, encoded by Cz09g15130
7. α-D-Man-(1→2)-α-D-Man-(1→2)-α-D-Man-(1→3)-[α-D-Man-(1→6)]-β-D-Man-(1→4)-β-D-GlcNAc-(1→4)-α-D-GlcNAc-diphosphodolichol [in] => α-D-Man-(1→2)-α-D-Man-(1→2)-α-D-Man-(1→3)-[α-D-Man-(1→6)]-β-D-Man-(1→4)-β-D-GlcNAc-(1→4)-α-D-GlcNAc-diphosphodolichol [out] (RXN-16592)
   no enzyme is linked to this step in the database
8. GDP-α-D-mannose + a dolichyl phosphate => a dolichyl β-D-mannosyl phosphate + GDP (EC 2.4.1.83; 2.4.1.83-RXN)
   no enzyme is linked to this step in the database
9. a dolichyl β-D-mannosyl phosphate [in] => a dolichyl β-D-mannosyl phosphate [out] (RXN-16594)
   no enzyme is linked to this step in the database
10. α-D-Man-(1→2)-α-D-Man-(1→2)-α-D-Man-(1→3)-[α-D-Man-(1→6)]-β-D-Man-(1→4)-β-D-GlcNAc-(1→4)-α-D-GlcNAc-diphosphodolichol + a dolichyl β-D-mannosyl phosphate => α-D-Man-(1→2)-α-D-Man-(1→2)-α-D-Man-(1→3)-[α-D-Man-(1→3)-α-D-Man-(1→6)]-β-D-Man-(1→4)-β-D-GlcNAc-(1→4)-α-D-GlcNAc-diphosphodolichol + a dolichyl phosphate + H+ (EC 2.4.1.258; RXN-5466)
   no enzyme is linked to this step in the database
   follows step 7
11. α-D-Man-(1→2)-α-D-Man-(1→2)-α-D-Man-(1→3)-[α-D-Man-(1→3)-α-D-Man-(1→6)]-β-D-Man-(1→4)-β-D-GlcNAc-(1→4)-α-D-GlcNAc-diphosphodolichol + a dolichyl β-D-mannosyl phosphate => α-D-Man-(1→2)-α-D-Man-(1→2)-α-D-Man-(1→3)-[α-D-Man-(1→2)-α-D-Man-(1→3)-α-D-Man-(1→6)]-β-D-Man-(1→4)-β-D-GlcNAc-(1→4)-α-D-GlcNAc-diphosphodolichol + a dolichyl phosphate + H+ (EC 2.4.1.259; RXN-5467)
   no enzyme is linked to this step in the database
12. α-D-Man-(1→2)-α-D-Man-(1→2)-α-D-Man-(1→3)-[α-D-Man-(1→2)-α-D-Man-(1→3)-α-D-Man-(1→6)]-β-D-Man-(1→4)-β-D-GlcNAc-(1→4)-α-D-GlcNAc-diphosphodolichol + a dolichyl β-D-mannosyl phosphate => α-D-Man-a-(1→2)-α-D-Man-(1→2)-α-D-Man-(1→3)-[α-D-Man-(1→2)-α-D-Man-(1→3)-[α-D-Man-(1→6)]-α-D-Man-(1→6)]-β-D-Man-(1→4)-β-D-GlcNAc-(1→4)-α-D-GlcNAc-diphosphodolichol + a dolichyl phosphate + H+ (EC 2.4.1.260; RXN-5468)
   no enzyme is linked to this step in the database
13. α-D-Man-a-(1→2)-α-D-Man-(1→2)-α-D-Man-(1→3)-[α-D-Man-(1→2)-α-D-Man-(1→3)-[α-D-Man-(1→6)]-α-D-Man-(1→6)]-β-D-Man-(1→4)-β-D-GlcNAc-(1→4)-α-D-GlcNAc-diphosphodolichol + a dolichyl β-D-mannosyl phosphate => α-D-Man-(1→2)-α-D-Man-(1→2)-α-D-Man-(1→3)-[α-D-Man-(1→2)-α-D-Man-(1→3)-[α-D-Man-(1→2)-α-D-Man-(1→6)]-α-D-Man-(1→6)]-β-D-Man-(1→4)-β-D-GlcNAc-(1→4)-α-D-GlcNAc-diphosphodolichol + a dolichyl phosphate + H+ (EC 2.4.1.261; RXN-5469)
   no enzyme is linked to this step in the database
14. a dolichyl phosphate + UDP-α-D-glucose => a dolichyl β-D-glucosyl phosphate + UDP (EC 2.4.1.117; 2.4.1.117-RXN)
   enzyme: UDP-glucose:dolichyl-phosphate glucosyltransferase, encoded by Cz16g07060
15. a dolichyl β-D-glucosyl phosphate [in] => a dolichyl β-D-glucosyl phosphate [out] (RXN-16593)
   no enzyme is linked to this step in the database
16. α-D-Man-(1→2)-α-D-Man-(1→2)-α-D-Man-(1→3)-[α-D-Man-(1→2)-α-D-Man-(1→3)-[α-D-Man-(1→2)-α-D-Man-(1→6)]-α-D-Man-(1→6)]-β-D-Man-(1→4)-β-D-GlcNAc-(1→4)-α-D-GlcNAc-diphosphodolichol + a dolichyl β-D-glucosyl phosphate => α-D-Glc-(1→3)-α-D-Man-(1→2)-α-D-Man-(1→2)-α-D-Man-(1→3)-[α-D-Man-(1→2)-α-D-Man-(1→3)-[α-D-Man-(1→2)-α-D-Man-(1→6)]-α-D-Man-(1→6)]-β-D-Man-(1→4)-β-D-GlcNAc-(1→4)-α-D-GlcNAc-diphosphodolichol + a dolichyl phosphate + H+ (EC 2.4.1.267; RXN-5470)
   enzyme: (mannosyl)9-(N-acetylglucosaminyl)2-diphosphodolichol glucosyltransferase, encoded by Cz07g22190
   follows step 13
17. α-D-Glc-(1→3)-α-D-Man-(1→2)-α-D-Man-(1→2)-α-D-Man-(1→3)-[α-D-Man-(1→2)-α-D-Man-(1→3)-[α-D-Man-(1→2)-α-D-Man-(1→6)]-α-D-Man-(1→6)]-β-D-Man-(1→4)-β-D-GlcNAc-(1→4)-α-D-GlcNAc-diphosphodolichol + a dolichyl β-D-glucosyl phosphate => α-D-Glc-(1→3)-α-D-Glc-(1→3)-α-D-Man-(1→2)-α-D-Man-(1→2)-α-D-Man-(1→3)-[α-D-Man-(1→2)-α-D-Man-(1→3)-[α-D-Man-(1→2)-α-D-Man-(1→6)]-α-D-Man-(1→6)]-β-D-Man-(1→4)-β-D-GlcNAc-(1→4)-α-D-GlcNAc-diphosphodolichol + a dolichyl phosphate + H+ (EC 2.4.1.265; RXN-5471)
   no enzyme is linked to this step in the database
18. α-D-Glc-(1→3)-α-D-Glc-(1→3)-α-D-Man-(1→2)-α-D-Man-(1→2)-α-D-Man-(1→3)-[α-D-Man-(1→2)-α-D-Man-(1→3)-[α-D-Man-(1→2)-α-D-Man-(1→6)]-α-D-Man-(1→6)]-β-D-Man-(1→4)-β-D-GlcNAc-(1→4)-α-D-GlcNAc-diphosphodolichol + a dolichyl β-D-glucosyl phosphate => α-D-Glc-(1→2)-α-D-Glc-(1→3)-α-D-Glc-(1→3)-α-D-Man-(1→2)-α-D-Man-(1→2)-α-D-Man-(1→3)-[α-D-Man-(1→2)-α-D-Man-(1→3)-[α-D-Man-(1→2)-α-D-Man-(1→6)]-α-D-Man-(1→6)]-β-D-Man-(1→4)-β-D-GlcNAc-(1→4)-α-D-GlcNAc-diphosphodolichol + a dolichyl phosphate + H+ (EC 2.4.1.256; RXN-5472)
   enzyme: dolichyl-P-Glc:Glc2Man9GlcNAc2-PP-dolichol alpha-1,2-glucosyltransferase, encoded by Cz10g11030
19. α-D-Glc-(1→2)-α-D-Glc-(1→3)-α-D-Glc-(1→3)-α-D-Man-(1→2)-α-D-Man-(1→2)-α-D-Man-(1→3)-[α-D-Man-(1→2)-α-D-Man-(1→3)-[α-D-Man-(1→2)-α-D-Man-(1→6)]-α-D-Man-(1→6)]-β-D-Man-(1→4)-β-D-GlcNAc-(1→4)-α-D-GlcNAc-diphosphodolichol + a [protein]-L-asparagine => a dolichyl diphosphate + Glc3Man9(GlcNAc)2-[protein] [in] + H+ [in] (EC 2.4.99.18; 2.4.1.119-RXN)
   no enzyme is linked to this step in the database

Genes (7): Cz08g08190, Cz02g12080, Cz02g15180, Cz09g15130, Cz16g07060, Cz07g22190, Cz10g11030

Identifier: MANNOSYL-CHITO-DOLICHOL-BIOSYNTHESIS
Synonyms: mannosyl-chito-dolichol biosynthesis; eukaryotic N-linked glycosylation initial steps; dolichyl-diphosphooligosaccharide biosynthesis and attachment
Pathway class: Oligosaccharide Biosynthesis; Protein Glycosylation
Linked pathways: Glc3Man9(GlcNAc)2-[protein] -> protein N-glycosylation (yeast) processing in the ER; UDP-α-D-glucose -> UDP-α-D-glucose biosynthesis I; GDP-α-D-mannose -> GDP-mannose biosynthesis; a dolichyl phosphate -> dolichol and dolichyl phosphate biosynthesis
Evidence in the reference record: experimental
References: PMID 11278778, 10336995, 9878760, 16100113, 15615718, 8472892, 3896128

Summary (from the reference record of this pathway):
General Information: Eukaryotes synthesize asparagine-linked glycans using the lipid-linked precursor, dolichyl-diphosphooligosaccharide. Animals, plants, most fungi, Dictyostelium discoideum (slime mold), and Euglena gracilis use this tetradecasaccharide (14-sugar) precursor, although other protists glycosylate the precursor differently [PMID 15665075, 6088086]. The pathway for N-glycosylation is highly conserved. There is sequence similarity between some of the eukaryotic glycosyltransferases and bacterial transferases involved in murein and lipopolysaccharide biosynthesis. In addition, an N-linked protein glycosylation pathway similar to eukaryotes is found in the archaea (reviewed in [PMID 9878760]). The biosynthetic pathway for this lipid-linked precursor begins with the phosphorylation of dolichol, followed by stepwise addition of sugar residues to form the product dolichyl-diphosphooligosaccharide. This pathway is of particular interest in humans, because defects in the glycosyltransferases involved lead to congenital disorders of glycosylation. The genetic analysis of this pathway in a model organism, the budding yeast Saccharomyces cerevisiae, has helped to elucidate the molecular basis of these disorders (reviewed in [PMID 11306275]). Note that in plants, little information is known concerning the biosynthesis of dolichols [PMID 15336563]. Dolichyl phosphate is the essential carrier lipid for glycosyl residues. Each of the glycosyl residues is added by a specific glycosyltransferase, although not all have been defined [PMID 10517826]. Reactions in this pathway without defined or putative enzymes are indicated as hypothetical. The substrate specificity of these enzymes results in a highly ordered assembly of glycosyl residues [PMID 10336995]. Very little information regarding this pathway is available for the species Arabidopsis thaliana.
